AGORA2 Lactobacillus intestinalis ERR2221123: Vitamin B6 metabolism
Organism: Lactobacillus intestinalis ERR2221123
5 reactions and 2 genes.
Reactions are grouped by the subsystem they have in other AGORA2 strains.

1. Erythrose 4-phosphate dehydrogenase, EC 1.2.1.72
   D-Erythrose 4-phosphate + Water + Nicotinamide adenine dinucleotide <=> 4-Phospho-D-erythronate + 2 proton + Nicotinamide adenine dinucleotide - reduced  (cytoplasm)
   Genes: ERR2221123.contigs.RAST.CDS.583

2. Pyridoxine 5-Phosphate Oxidase, EC 1.4.3.5
   O2 + Pyridoxine 5-phosphate => Hydrogen peroxide + Pyridoxal 5-phosphate  (cytoplasm)
   Genes: ERR2221123.contigs.RAST.CDS.1019

3. pyridoxine 5-phosphate oxidase (anaerboic, EC 1.4.3.5
   Nicotinamide adenine dinucleotide + Pyridoxine 5-phosphate => proton + Nicotinamide adenine dinucleotide - reduced + Pyridoxal 5-phosphate  (cytoplasm)

4. Pyridoxine biosynthesis glutamine amidotransferase, EC 2.4.2.-
   Glyceraldehyde 3-phosphate + L-glutamine + D-ribulose 5-phosphate(2-) => L-glutamate + 3 Water + proton + hydrogenphosphate + Pyridoxal 5-phosphate  (cytoplasm)

5. Pyridoxamine 5-Phosphate Oxidase, EC 1.4.3.5
   Water + O2 + Pyridoxamine 5-phosphate => Hydrogen peroxide + Ammonium + Pyridoxal 5-phosphate  (cytoplasm)
   Genes: ERR2221123.contigs.RAST.CDS.1019

Genes: ERR2221123.contigs.RAST.CDS.583, ERR2221123.contigs.RAST.CDS.1019